A KEGG organism pathway
Organism: Sphingomonas lutea (Prokaryotes > Bacteria > Alphaproteobacteria > Sphingomonas)
Genes are placed on KEGG's reference pathway by orthology. The organism may not use every step.
Only part of this genome's gene assignments is listed here.

[Genes]
H9L13_04145: DNA-directed RNA polymerase subunit alpha [K03040; EC 2.7.7.6]
rpoB (H9L13_04470): DNA-directed RNA polymerase subunit beta [K03043; EC 2.7.7.6]
rpoC (H9L13_04465): DNA-directed RNA polymerase subunit beta' [K03046; EC 2.7.7.6]
H9L13_00695: DNA-directed RNA polymerase subunit omega [K03060; EC 2.7.7.6]

The pathway described above: RNA polymerase - Sphingomonas lutea
KEGG pathway slut03020
Class: Genetic Information Processing > Transcription
